MapMan bin: Multi-process regulation > ppGpp (hyperphosphorylated guanylate) signalling > bifunctional ppGpp synthetase and hydrolase (RSH)
Species: Daucus carota
Database: MapMan bin assignment (PLAZA 5.0)
Identifier: 27.13.2
Parent bin: Multi-process regulation > ppGpp (hyperphosphorylated guanylate) signalling

Genes assigned to this bin (3):
- DCAR_022692
- DCAR_026414
- DCAR_016123
